MapMan bin: Nutrient uptake > metal homeostasis > iron > regulation > iron uptake regulator (FIT)
Species: Tarenaya hassleriana
Database: MapMan bin assignment (PLAZA 5.0)
Identifier: 25.4.2.1.5
Parent bin: Nutrient uptake > metal homeostasis > iron > regulation

Genes assigned to this bin (2):
- THA.LOC104800575
- THA.LOC104826386
